Organism: Oryza sativa ssp. indica
Source: MapMan bin assignment (PLAZA 5.0)

Genes assigned to this bin (12):
OsR498G0101862100.01, OsR498G0102425300.01, OsR498G0102462100.01, OsR498G0203864300.01, OsR498G0203939400.01, OsR498G0408359900.01, OsR498G0409545000.01, OsR498G0510876200.01, OsR498G0510898800.01, OsR498G0511173500.01, OsR498G0613304400.01, OsR498G1119559800.01

MapMan bin: Solute transport > carrier-mediated transport > DMT superfamily > solute transporter (NIPA)
Identifier: 24.2.1.4
Parent bin: Solute transport > carrier-mediated transport > DMT superfamily
